Organism: Kangiella koreensis DSM 16069. Proteins placed by automatic annotation (unreviewed entries).

Sub-pathway: glycine from L-serine
Step 1 of 1: glycine hydroxymethyltransferase (EC 2.1.2.1). Genes: glyA (Kkor_0469, C7R8M6)
  (6R)-5,10-methylene-5,6,7,8-tetrahydrofolate + glycine + H2O = (6S)-5,6,7,8-tetrahydrofolate + L-serine [RHEA:15481]

Pathway: glycine biosynthesis (amino-acid biosynthesis) in Kangiella koreensis DSM 16069.
